Galactose metabolism - Naumovozyma dairenensis
KEGG pathway ndi00052
Organism: Naumovozyma dairenensis (Eukaryotes > Fungi > Ascomycetes > Saccharomycetes)
Derived from the reference map by orthology, which does not show that the pathway is active here.
Class: Metabolism > Carbohydrate metabolism

[Galactose degradation, Leloir pathway, galactose => alpha-D-glucose-1P (module M00632, complete in this genome)]
(1) D-Galactose <=> alpha-D-Galactose (R10619, EC 5.1.3.3). Catalysed by aldose 1-epimerase: NDAI0A07280 (NDAI_0A07280).
(2) alpha-D-Galactose => alpha-D-Galactose 1-phosphate. ATP + alpha-D-Galactose <=> ADP + alpha-D-Galactose 1-phosphate (R01092, EC 2.7.1.6). Catalysed by galactokinase: NDAI0A07270 (NDAI_0A07270), NDAI0G01860 (NDAI_0G01860).
(3) alpha-D-Galactose 1-phosphate + UDP-glucose <=> UDP-alpha-D-galactose + D-Glucose 1-phosphate. UDP-glucose + alpha-D-Galactose 1-phosphate <=> D-Glucose 1-phosphate + UDP-alpha-D-galactose (R00955, EC 2.7.7.12). Catalysed by UDPglucose--hexose-1-phosphate uridylyltransferase: NDAI0G01870 (NDAI_0G01870).
(4) UDP-alpha-D-galactose <=> UDP-glucose. UDP-glucose <=> UDP-alpha-D-galactose (R00291, EC 5.1.3.2). Catalysed by UDP-glucose 4-epimerase: NDAI0A07280.

[Further reactions]
D-Tagatose 6-phosphate <=> D-Tagatose 1,6-bisphosphate. D-Tagatose 6-phosphate + ATP <=> D-Tagatose 1,6-bisphosphate + ADP (R03236, EC 2.7.1.11). Catalysed by 6-phosphofructokinase 1: NDAI0D02620 (NDAI_0D02620), NDAI0I00590 (NDAI_0I00590).
D-Tagatose 6-phosphate <=> D-Tagatose 1,6-bisphosphate. CTP + D-Tagatose 6-phosphate <=> CDP + D-Tagatose 1,6-bisphosphate (R03237, EC 2.7.1.11). Catalysed by 6-phosphofructokinase 1: NDAI0D02620, NDAI0I00590.
D-Tagatose 6-phosphate <=> D-Tagatose 1,6-bisphosphate. UTP + D-Tagatose 6-phosphate <=> UDP + D-Tagatose 1,6-bisphosphate (R03238, EC 2.7.1.11). Catalysed by 6-phosphofructokinase 1: NDAI0D02620, NDAI0I00590.
D-Tagatose 6-phosphate <=> D-Tagatose 1,6-bisphosphate. ITP + D-Tagatose 6-phosphate <=> IDP + D-Tagatose 1,6-bisphosphate (R03239, EC 2.7.1.11). Catalysed by 6-phosphofructokinase 1: NDAI0D02620, NDAI0I00590.
alpha-D-Glucose <=> alpha-D-Glucose 6-phosphate. ATP + alpha-D-Glucose <=> ADP + alpha-D-Glucose 6-phosphate (R01786, EC 2.7.1.1). Catalysed by hexokinase: NDAI0A00320 (NDAI_0A00320), NDAI0B06350 (NDAI_0B06350), NDAI0F04460 (NDAI_0F04460), NDAI0I03320 (NDAI_0I03320), NDAI0J02790 (NDAI_0J02790).
D-Glucose 1-phosphate <=> UDP-glucose. UTP + D-Glucose 1-phosphate <=> Diphosphate + UDP-glucose (R00289, EC 2.7.7.9). Catalysed by UTP--glucose-1-phosphate uridylyltransferase: NDAI0B01690 (NDAI_0B01690).
D-Glucose 1-phosphate <=> alpha-D-Glucose 6-phosphate (R00959, EC 5.4.2.2). Catalysed by phosphoglucomutase: NDAI0C02220 (NDAI_0C02220), NDAI0E02080 (NDAI_0E02080), NDAI0H02350 (NDAI_0H02350), NDAI0K00410 (NDAI_0K00410).

[Compounds on the reference map, across all species]
UDP-glucose; D-Glucose; UDP-alpha-D-galactose; D-Fructose 6-phosphate; Sucrose; D-Fructose; D-Glucose 1-phosphate; Glycerone phosphate; Glycerol; D-Glyceraldehyde 3-phosphate; D-Galactose; myo-Inositol; D-Mannose; Lactose; alpha-D-Glucose; alpha-D-Galactose 1-phosphate; Raffinose; D-Glyceraldehyde; alpha-D-Glucose 6-phosphate; D-Sorbitol; D-Tagatose; D-Galactonate; alpha-D-Galactose; D-Tagatose 6-phosphate; D-Galactose 6-phosphate; N-Acetyl-D-galactosamine; 2-Dehydro-3-deoxy-D-galactonate; alpha-D-Galactosyl-(1->3)-1D-myo-inositol; 2-Dehydro-3-deoxy-6-phospho-D-galactonate; Stachyose; Galactitol; D-Galactosamine; D-Galactono-1,5-lactone; D-Galactono-1,4-lactone; UDP-alpha-D-galactofuranose; D-Tagatose 1,6-bisphosphate; Lactose 6'-phosphate; Melibiitol; Epimelibiose; 3-beta-D-Galactosyl-sn-glycerol; Melibiose; D-Gal alpha 1->6D-Gal alpha 1->6D-Glucose; Galactan; Galactitol 1-phosphate; N-Acetyl-D-galactosamine 6-phosphate; D-Galactosamine 6-phosphate

[Modules complete in this genome]
Galactose degradation, Leloir pathway, galactose => alpha-D-glucose-1P (M00632)
UDP-Gal biosynthesis, Gal => UDP-Gal (M00554)

[Related pathways]
Glycolysis / Gluconeogenesis; Pentose phosphate pathway; Pentose and glucuronate interconversions; Fructose and mannose metabolism; Amino sugar and nucleotide sugar metabolism
